# PRELID1
Organism: Homo sapiens
Evidence: text mining, prediction, high-throughput screens or automatic expansion of pathway diagrams; not curated as such by hand
Identifier: Q9Y255
Protein name: PRELI domain-containing protein 1, mitochondrial

Text-mined or predicted regulation:
- Transcription factors without a cited paper, each regulates transcription of PRELID1: CTCF, HNF4A, STAT1, TFAP2C [PAZAR, DoRothEA confidence D]; ETS1 [HOCOMOCO, PAZAR, DoRothEA confidence C]; USF1 [ENCODE-proximal]

Intercellular roles and location: intracellular